Gut microbiome atlas model msp_0322: Lysine degradation
Organism: unclassified Ruminococcus (metagenomic species pangenome msp_0322)
4 reactions.
The model file names no subsystems; reactions are grouped by the subsystem or pathway that their identifiers have in BiGG, VMH, KEGG or MetaCyc, so a group may be only a fragment of its pathway.

- L-Lysine + H+ => CO2 + Cadaverine in the cytosol. L-Lysine carboxy-lyase (EC 4.1.1.18), no gene assigned.
- Glycine + 4-Trimethylammoniobutanal <=> 3-Hydroxy-N6,N6,N6-trimethyl-L-lysine in the cytosol. 5,10-Methylenetetrahydrofolate:glycine hydroxymethyltransferase (EC 2.1.2.1, 4.1.2.-), no gene assigned.
- 2-Oxoglutarate + N6-Acetyl-L-lysine <=> L-Glutamate + 2-Oxo-6-acetamidocaproate in the cytosol. N6-Acetyl-L-lysine:2-oxoglutarate aminotransferase (EC 2.6.1.39, 2.6.1.65, 2.6.1.-), no gene assigned.
- D-Lysine + 2-Oxo acid <=> H+ + 2-Oxo-6-aminocaproate + D-Amino acid in the cytosol. D-Lysine:2-oxocarboxylate aminotransferase (EC 2.6.1.21), no gene assigned.